Protein biosynthesis > translation initiation > Pre-Initiation Complex (PIC) module > eIF1 PIC assembly factor activity
Tripterygium wilfordii, MapMan bin assignment (PLAZA 5.0)

Identifier: 17.4.1.1
Parent bin: Protein biosynthesis > translation initiation > Pre-Initiation Complex (PIC) module
Child terms with annotated genes: Protein biosynthesis > translation initiation > Pre-Initiation Complex (PIC) module > eIF1 PIC assembly factor activity > assembly factor (eIF1) (7); Protein biosynthesis > translation initiation > Pre-Initiation Complex (PIC) module > eIF1 PIC assembly factor activity > assembly factor (eIF1A) (3)

Protein biosynthesis > translation initiation > Pre-Initiation Complex (PIC) module > eIF1 PIC assembly factor activity > assembly factor (eIF1) (7):
TWI38G1044 TWI39G0925 TWI18G0282 TWI38G1852 TWI38G1421 TWI38G0117 TWI75G1842

Protein biosynthesis > translation initiation > Pre-Initiation Complex (PIC) module > eIF1 PIC assembly factor activity > assembly factor (eIF1A) (3):
TWI14G1033, TWI36G0668, TWI75G0713
